Organism: Lotus japonicus
Source: MapMan bin assignment (MapMan store resource 543)

Genes assigned to this bin (2):
- lotjagi1g1v0475300
- lotjagi3g1v0382800

MapMan bin: Phytohormone action > jasmonic acid > biosynthesis > acyl-CoA thioesterase (ACH)
Identifier: 11.7.1.9
Parent bin: Phytohormone action > jasmonic acid > biosynthesis
